Thhalv10004870m.g targets
Eutrema salsugineum, PlantRegMap

Method: promoter scan with the factor's binding motif, no further support

Genes with the motif in their promoter (486):
Thhalv10016770m.g, Thhalv10008406m.g, Thhalv10017846m.g, Thhalv10027247m.g, Thhalv10018059m.g, Thhalv10014584m.g, Thhalv10015376m.g, Thhalv10027116m.g, Thhalv10005034m.g, Thhalv10015882m.g, Thhalv10021852m.g, Thhalv10024771m.g, Thhalv10006554m.g, Thhalv10027392m.g, Thhalv10007635m.g, Thhalv10019822m.g, Thhalv10011254m.g, Thhalv10023808m.g, Thhalv10006362m.g, Thhalv10002826m.g, Thhalv10003742m.g, Thhalv10013654m.g, Thhalv10019020m.g, Thhalv10022396m.g, Thhalv10018097m.g,
Thhalv10002892m.g, Thhalv10020178m.g, Thhalv10015408m.g, Thhalv10025679m.g, Thhalv10027466m.g, Thhalv10006905m.g, Thhalv10028278m.g, Thhalv10003377m.g, Thhalv10017484m.g, Thhalv10007356m.g, Thhalv10011083m.g, Thhalv10004081m.g, Thhalv10027315m.g, Thhalv10023149m.g, Thhalv10015230m.g, Thhalv10022075m.g, Thhalv10020846m.g, Thhalv10011937m.g, Thhalv10011877m.g, Thhalv10005927m.g, Thhalv10015461m.g, Thhalv10008448m.g, Thhalv10019931m.g, Thhalv10001098m.g, Thhalv10008761m.g,
Thhalv10003821m.g, Thhalv10028301m.g, Thhalv10014941m.g, Thhalv10014864m.g, Thhalv10022625m.g, Thhalv10005882m.g, Thhalv10021944m.g, Thhalv10022183m.g, Thhalv10000786m.g, Thhalv10017579m.g, Thhalv10016377m.g, Thhalv10001825m.g, Thhalv10029233m.g, Thhalv10009902m.g, Thhalv10004369m.g, Thhalv10027552m.g, Thhalv10019386m.g, Thhalv10008144m.g, Thhalv10015280m.g, Thhalv10016218m.g, Thhalv10011720m.g, Thhalv10006671m.g, Thhalv10003078m.g, Thhalv10004943m.g, Thhalv10013367m.g,
Thhalv10015521m.g, Thhalv10017423m.g, Thhalv10012368m.g, Thhalv10000730m.g, Thhalv10022370m.g, Thhalv10028714m.g, Thhalv10027322m.g, Thhalv10007412m.g, Thhalv10008223m.g, Thhalv10010003m.g, Thhalv10023199m.g, Thhalv10003087m.g, Thhalv10003332m.g, Thhalv10010111m.g, Thhalv10025090m.g, Thhalv10005369m.g, Thhalv10019781m.g, Thhalv10014099m.g, Thhalv10014167m.g, Thhalv10005293m.g, Thhalv10028904m.g, Thhalv10027076m.g, Thhalv10014036m.g, Thhalv10024733m.g, Thhalv10023416m.g,
Thhalv10022428m.g, Thhalv10015479m.g, Thhalv10026570m.g, Thhalv10001457m.g, Thhalv10010675m.g, Thhalv10019462m.g, Thhalv10024199m.g, Thhalv10021118m.g, Thhalv10005455m.g, Thhalv10012955m.g, Thhalv10021961m.g, Thhalv10004874m.g, Thhalv10027665m.g, Thhalv10028465m.g, Thhalv10003716m.g, Thhalv10006776m.g, Thhalv10008690m.g, Thhalv10021125m.g, Thhalv10001792m.g, Thhalv10009763m.g, Thhalv10024614m.g, Thhalv10009286m.g, Thhalv10009731m.g, Thhalv10008381m.g, Thhalv10023052m.g,
Thhalv10009943m.g, Thhalv10000268m.g, Thhalv10022724m.g, Thhalv10013758m.g, Thhalv10005810m.g, Thhalv10006747m.g, Thhalv10020707m.g, Thhalv10024274m.g, Thhalv10014955m.g, Thhalv10025254m.g, Thhalv10023629m.g, Thhalv10017776m.g, Thhalv10008818m.g, Thhalv10020503m.g, Thhalv10025403m.g, Thhalv10017485m.g, Thhalv10015851m.g, Thhalv10019628m.g, Thhalv10021527m.g, Thhalv10020676m.g, Thhalv10005170m.g, Thhalv10025727m.g, Thhalv10024713m.g, Thhalv10022905m.g, Thhalv10000269m.g,
Thhalv10014216m.g, Thhalv10012400m.g, Thhalv10027208m.g, Thhalv10002549m.g, Thhalv10009984m.g, Thhalv10003587m.g, Thhalv10022661m.g, Thhalv10016998m.g, Thhalv10024099m.g, Thhalv10026668m.g, Thhalv10017920m.g, Thhalv10017523m.g, Thhalv10011192m.g, Thhalv10018366m.g, Thhalv10012009m.g, Thhalv10018193m.g, Thhalv10001198m.g, Thhalv10016481m.g, Thhalv10015988m.g, Thhalv10003609m.g, Thhalv10025961m.g, Thhalv10000028m.g, Thhalv10021033m.g, Thhalv10002948m.g, Thhalv10010243m.g,
Thhalv10016895m.g, Thhalv10015286m.g, Thhalv10027339m.g, Thhalv10028118m.g, Thhalv10023606m.g, Thhalv10018104m.g, Thhalv10004588m.g, Thhalv10027045m.g, Thhalv10028842m.g, Thhalv10008991m.g, Thhalv10000500m.g, Thhalv10007602m.g, Thhalv10026762m.g, Thhalv10017137m.g, Thhalv10001791m.g, Thhalv10017859m.g, Thhalv10013115m.g, Thhalv10021610m.g, Thhalv10006642m.g, Thhalv10006523m.g, Thhalv10006422m.g, Thhalv10028420m.g, Thhalv10021129m.g, Thhalv10004142m.g, Thhalv10013420m.g,
Thhalv10007253m.g, Thhalv10021067m.g, Thhalv10013783m.g, Thhalv10028089m.g, Thhalv10001817m.g, Thhalv10002778m.g, Thhalv10003373m.g, Thhalv10016602m.g, Thhalv10003038m.g, Thhalv10020407m.g, Thhalv10000318m.g, Thhalv10011597m.g, Thhalv10009515m.g, Thhalv10028272m.g, Thhalv10001773m.g, Thhalv10009435m.g, Thhalv10020316m.g, Thhalv10019622m.g, Thhalv10029137m.g, Thhalv10010928m.g, Thhalv10023592m.g, Thhalv10028168m.g, Thhalv10013887m.g, Thhalv10023243m.g, Thhalv10015533m.g,
Thhalv10019000m.g, Thhalv10022726m.g, Thhalv10015389m.g, Thhalv10010392m.g, Thhalv10004321m.g, Thhalv10013823m.g, Thhalv10003845m.g, Thhalv10017367m.g, Thhalv10002397m.g, Thhalv10024562m.g, Thhalv10003541m.g, Thhalv10004539m.g, Thhalv10007619m.g, Thhalv10000793m.g, Thhalv10014094m.g, Thhalv10021623m.g, Thhalv10029111m.g, Thhalv10009320m.g, Thhalv10003389m.g, Thhalv10011495m.g, Thhalv10022018m.g, Thhalv10007788m.g, Thhalv10002819m.g, Thhalv10001413m.g, Thhalv10013020m.g,
Thhalv10012061m.g, Thhalv10018098m.g, Thhalv10007501m.g, Thhalv10028581m.g, Thhalv10010148m.g, Thhalv10026192m.g, Thhalv10023727m.g, Thhalv10001132m.g, Thhalv10029349m.g, Thhalv10003360m.g, Thhalv10024738m.g, Thhalv10025580m.g, Thhalv10027576m.g, Thhalv10023916m.g, Thhalv10026033m.g, Thhalv10003790m.g, Thhalv10028206m.g, Thhalv10028707m.g, Thhalv10021004m.g, Thhalv10015323m.g, Thhalv10028721m.g, Thhalv10012885m.g, Thhalv10008923m.g, Thhalv10029392m.g, Thhalv10017677m.g,
Thhalv10026344m.g, Thhalv10027133m.g, Thhalv10002887m.g, Thhalv10023799m.g, Thhalv10016794m.g, Thhalv10006999m.g, Thhalv10023140m.g, Thhalv10003146m.g, Thhalv10027414m.g, Thhalv10027555m.g, Thhalv10013907m.g, Thhalv10002275m.g, Thhalv10001067m.g, Thhalv10029124m.g, Thhalv10026428m.g, Thhalv10003948m.g, Thhalv10006200m.g, Thhalv10022244m.g, Thhalv10026262m.g, Thhalv10015830m.g, Thhalv10027830m.g, Thhalv10000075m.g, Thhalv10011854m.g, Thhalv10022420m.g, Thhalv10026280m.g,
Thhalv10009132m.g, Thhalv10024756m.g, Thhalv10022098m.g, Thhalv10004705m.g, Thhalv10021377m.g, Thhalv10028779m.g, Thhalv10025654m.g, Thhalv10009910m.g, Thhalv10020683m.g, Thhalv10015731m.g, Thhalv10029197m.g, Thhalv10016260m.g, Thhalv10022606m.g, Thhalv10011143m.g, Thhalv10017983m.g, Thhalv10004902m.g, Thhalv10026811m.g, Thhalv10020526m.g, Thhalv10023628m.g, Thhalv10026651m.g, Thhalv10029132m.g, Thhalv10000227m.g, Thhalv10000288m.g, Thhalv10003043m.g, Thhalv10021724m.g,
Thhalv10014214m.g, Thhalv10027434m.g, Thhalv10022126m.g, Thhalv10008724m.g, Thhalv10028126m.g, Thhalv10001957m.g, Thhalv10003623m.g, Thhalv10027426m.g, Thhalv10009693m.g, Thhalv10007975m.g, Thhalv10013076m.g, Thhalv10020901m.g, Thhalv10002279m.g, Thhalv10015785m.g, Thhalv10026366m.g, Thhalv10011230m.g, Thhalv10002373m.g, Thhalv10003081m.g, Thhalv10015621m.g, Thhalv10018785m.g, Thhalv10005175m.g, Thhalv10000570m.g, Thhalv10001809m.g, Thhalv10004958m.g, Thhalv10017534m.g,
Thhalv10009576m.g, Thhalv10013122m.g, Thhalv10000053m.g, Thhalv10023847m.g, Thhalv10004987m.g, Thhalv10004442m.g, Thhalv10025392m.g, Thhalv10005638m.g, Thhalv10025849m.g, Thhalv10012314m.g, Thhalv10010814m.g, Thhalv10023960m.g, Thhalv10006798m.g, Thhalv10004094m.g, Thhalv10017910m.g, Thhalv10026923m.g, Thhalv10021691m.g, Thhalv10014882m.g, Thhalv10023752m.g, Thhalv10007318m.g, Thhalv10028680m.g, Thhalv10029212m.g, Thhalv10009912m.g, Thhalv10002923m.g, Thhalv10018107m.g,
Thhalv10005302m.g, Thhalv10015040m.g, Thhalv10024534m.g, Thhalv10026573m.g, Thhalv10018961m.g, Thhalv10018648m.g, Thhalv10010065m.g, Thhalv10024855m.g, Thhalv10022826m.g, Thhalv10029438m.g, Thhalv10000868m.g, Thhalv10017568m.g, Thhalv10018612m.g, Thhalv10020892m.g, Thhalv10004496m.g, Thhalv10011333m.g, Thhalv10019143m.g, Thhalv10021734m.g, Thhalv10007293m.g, Thhalv10002971m.g, Thhalv10023171m.g, Thhalv10002902m.g, Thhalv10020134m.g, Thhalv10023768m.g, Thhalv10015821m.g,
Thhalv10018183m.g, Thhalv10005426m.g, Thhalv10017987m.g, Thhalv10004265m.g, Thhalv10022659m.g, Thhalv10023688m.g, Thhalv10007745m.g, Thhalv10005016m.g, Thhalv10019829m.g, Thhalv10018512m.g, Thhalv10023070m.g, Thhalv10024508m.g, Thhalv10001472m.g, Thhalv10009695m.g, Thhalv10018727m.g, Thhalv10020317m.g, Thhalv10023699m.g, Thhalv10001031m.g, Thhalv10003534m.g, Thhalv10022314m.g, Thhalv10009806m.g, Thhalv10019718m.g, Thhalv10028685m.g, Thhalv10026167m.g, Thhalv10011556m.g,
Thhalv10014289m.g, Thhalv10016970m.g, Thhalv10024898m.g, Thhalv10010994m.g, Thhalv10002852m.g, Thhalv10017233m.g, Thhalv10011323m.g, Thhalv10010198m.g, Thhalv10025795m.g, Thhalv10000838m.g, Thhalv10020679m.g, Thhalv10014227m.g, Thhalv10025934m.g, Thhalv10018769m.g, Thhalv10005037m.g, Thhalv10020429m.g, Thhalv10010483m.g, Thhalv10000776m.g, Thhalv10020324m.g, Thhalv10007680m.g, Thhalv10013240m.g, Thhalv10003494m.g, Thhalv10015005m.g, Thhalv10028653m.g, Thhalv10027814m.g,
Thhalv10022151m.g, Thhalv10022999m.g, Thhalv10008928m.g, Thhalv10019520m.g, Thhalv10022871m.g, Thhalv10014610m.g, Thhalv10021953m.g, Thhalv10011123m.g, Thhalv10019497m.g, Thhalv10023900m.g, Thhalv10015792m.g, Thhalv10013211m.g, Thhalv10017853m.g, Thhalv10007946m.g, Thhalv10002628m.g, Thhalv10014876m.g, Thhalv10018469m.g, Thhalv10016205m.g, Thhalv10018285m.g, Thhalv10021274m.g, Thhalv10005397m.g, Thhalv10028116m.g, Thhalv10026013m.g, Thhalv10006694m.g, Thhalv10022860m.g,
Thhalv10005174m.g, Thhalv10000573m.g, Thhalv10009938m.g, Thhalv10024287m.g, Thhalv10004631m.g, Thhalv10028108m.g, Thhalv10003438m.g, Thhalv10002064m.g, Thhalv10027504m.g, Thhalv10021988m.g, Thhalv10018583m.g
